Glycine cleavage in Candidatus Portiera aleyrodidarum BT-QVLC

Genome GCF_000298385.1 (Gammaproteobacteria); 1 of 5 orthologous groups present.

- Lpd, Dihydrolipoyl dehydrogenase (COG1249; EC 1.8.1.4): PAQ_RS00615 (WP_014943243.1, 472 aa)
  N(6)-[(R)-dihydrolipoyl]-L-lysyl-[protein] + NAD(+) = N(6)-[(R)-lipoyl]-L-lysyl-[protein] + NADH + H(+)
Not found in this genome: GcvP1 (COG0403), GcvP2 (COG1003), GcvT (COG0404), GcvH (COG0509)
